One subsystem of Path2Models BMID000000141145, a genome-scale metabolic model of Tetrahymena thermophila (strain SB210): 8 reactions and 5 genes.
The model assigns no subsystems; reactions are grouped by the KEGG pathway of their KEGG reaction, so a group may be only a fragment of its pathway. Arrows are two-way because the pipeline did not curate directions.

- 3-methyl-2-oxobutanoate + L-alanine zwitterion <-> L-valine zwitterion + pyruvate in the intracellular. L-Valine:pyruvate aminotransferase (EC 2.6.1.66), encoded by TTHERM_00765280.
- 3-methyl-2-oxobutanoate + L-glutamate <-> L-valine zwitterion + 2-oxoglutarate in the intracellular. L-Valine:2-oxoglutarate aminotransferase (EC 2.6.1.42, 2.6.1.6), encoded by TTHERM_00765280.
- 2-oxoglutarate + L-isoleucine zwitterion <-> (S)-3-methyl-2-oxovalerate + L-glutamate in the intracellular. L-Isoleucine:2-oxoglutarate aminotransferase (EC 2.6.1.42, 2.6.1.67), encoded by TTHERM_00765280.
- H2O + L-isoleucine zwitterion + NAD(+) <-> H(+) + NADH(2-) + NH4(+) + (S)-3-methyl-2-oxovalerate in the intracellular. L-Isoleucine:NAD+ oxidoreductase(deaminating) (EC 1.4.1.9), encoded by TTHERM_00765280.
- H(+) + NADH(2-) + NH4(+) + 4-methyl-2-oxopentanoate <-> L-leucine zwitterion + H2O + NAD(+) in the intracellular. L-leucine:NAD+ oxidoreductase (deaminating) (EC 1.4.1.9), encoded by TTHERM_00765280.
- 4-methyl-2-oxopentanoate + L-glutamate <-> L-leucine zwitterion + 2-oxoglutarate in the intracellular. L-Leucine:2-oxoglutarate aminotransferase (EC 2.6.1.42, 2.6.1.6, 2.6.1.67), encoded by TTHERM_00765280.
- H(+) + NADH(2-) + NH4(+) + 3-methyl-2-oxobutanoate <-> L-valine zwitterion + H2O + NAD(+) in the intracellular. L-Valine:NAD+ oxidoreductase(deaminating) (EC 1.4.1.23, 1.4.1.9), encoded by TTHERM_00765280.
- NH4(+) + 2-oxobutanoate <-> L-threonine zwitterion in the intracellular. L-threonine ammonia-lyase (2-oxobutanoate-forming) (EC 4.3.1.19), encoded by TTHERM_00688520 or TTHERM_00923020 or TTHERM_01046840 or TTHERM_01109980.

Subsystem: Valine, leucine and isoleucine biosynthesis